Regulon: ONIVA01G43630 targets
Species: Oryza nivara
Database: PlantRegMap
Method: promoter scan with the factor's binding motif, no further support

Genes with the motif in their promoter (322):
EPlONIG00000000060, EPlONIG00000000288, EPlONIG00000000707, EPlONIG00000001172, EPlONIG00000001349, EPlONIG00000001424, EPlONIG00000001518, EPlONIG00000001663, EPlONIG00000001767, EPlONIG00000001924, ONIVA01G04550, ONIVA01G04810, ONIVA01G07140, ONIVA01G08430, ONIVA01G08780, ONIVA01G09610, ONIVA01G10020, ONIVA01G11780, ONIVA01G13620, ONIVA01G13970, ONIVA01G14960, ONIVA01G17420, ONIVA01G18420, ONIVA01G19400, ONIVA01G20410,
ONIVA01G22540, ONIVA01G25750, ONIVA01G26600, ONIVA01G26770, ONIVA01G28630, ONIVA01G28640, ONIVA01G30060, ONIVA01G30460, ONIVA01G32430, ONIVA01G33890, ONIVA01G34130, ONIVA01G35850, ONIVA01G38010, ONIVA01G40840, ONIVA01G41210, ONIVA01G41360, ONIVA01G46070, ONIVA01G47090, ONIVA01G48810, ONIVA01G50330, ONIVA01G51790, ONIVA02G00420, ONIVA02G05010, ONIVA02G05200, ONIVA02G05220,
ONIVA02G08070, ONIVA02G10560, ONIVA02G11280, ONIVA02G11310, ONIVA02G11780, ONIVA02G12540, ONIVA02G12770, ONIVA02G13230, ONIVA02G13360, ONIVA02G13980, ONIVA02G14100, ONIVA02G14140, ONIVA02G16080, ONIVA02G16540, ONIVA02G16620, ONIVA02G16750, ONIVA02G17190, ONIVA02G20010, ONIVA02G21880, ONIVA02G22220, ONIVA02G22450, ONIVA02G22700, ONIVA02G23280, ONIVA02G24210, ONIVA02G24310,
ONIVA02G29530, ONIVA02G29630, ONIVA02G29740, ONIVA02G30270, ONIVA02G30710, ONIVA02G31020, ONIVA02G31190, ONIVA02G37040, ONIVA02G37470, ONIVA02G39680, ONIVA03G01770, ONIVA03G02610, ONIVA03G04030, ONIVA03G06030, ONIVA03G08170, ONIVA03G09760, ONIVA03G10240, ONIVA03G10250, ONIVA03G11270, ONIVA03G13170, ONIVA03G16060, ONIVA03G16150, ONIVA03G16260, ONIVA03G16270, ONIVA03G16710,
ONIVA03G17580, ONIVA03G17790, ONIVA03G19650, ONIVA03G20810, ONIVA03G21170, ONIVA03G22710, ONIVA03G22870, ONIVA03G23140, ONIVA03G24420, ONIVA03G24680, ONIVA03G25360, ONIVA03G26820, ONIVA03G27030, ONIVA03G27520, ONIVA03G28300, ONIVA03G30380, ONIVA03G30520, ONIVA03G34850, ONIVA03G34990, ONIVA03G36860, ONIVA03G36980, ONIVA03G37160, ONIVA03G37330, ONIVA03G38000, ONIVA03G38490,
ONIVA03G40100, ONIVA03G41270, ONIVA03G41910, ONIVA03G41980, ONIVA03G42340, ONIVA03G43990, ONIVA04G02790, ONIVA04G03510, ONIVA04G05300, ONIVA04G05690, ONIVA04G06340, ONIVA04G06490, ONIVA04G06730, ONIVA04G07590, ONIVA04G08780, ONIVA04G08900, ONIVA04G09860, ONIVA04G10750, ONIVA04G11010, ONIVA04G12110, ONIVA04G14290, ONIVA04G14390, ONIVA04G14570, ONIVA04G14680, ONIVA04G15840,
ONIVA04G18120, ONIVA04G21910, ONIVA04G23440, ONIVA04G23790, ONIVA04G25220, ONIVA04G25960, ONIVA04G26680, ONIVA04G27100, ONIVA04G28660, ONIVA04G29850, ONIVA05G00910, ONIVA05G01010, ONIVA05G01160, ONIVA05G02190, ONIVA05G02310, ONIVA05G05250, ONIVA05G08310, ONIVA05G08320, ONIVA05G09800, ONIVA05G10950, ONIVA05G11110, ONIVA05G11820, ONIVA05G12980, ONIVA05G14780, ONIVA05G16120,
ONIVA05G19180, ONIVA05G21290, ONIVA05G21550, ONIVA05G22070, ONIVA05G22320, ONIVA05G22340, ONIVA05G22570, ONIVA05G22760, ONIVA05G24800, ONIVA05G25280, ONIVA05G27800, ONIVA06G00680, ONIVA06G00890, ONIVA06G01400, ONIVA06G01830, ONIVA06G01950, ONIVA06G04610, ONIVA06G04940, ONIVA06G06290, ONIVA06G06840, ONIVA06G09600, ONIVA06G11240, ONIVA06G12530, ONIVA06G14210, ONIVA06G15950,
ONIVA06G16960, ONIVA06G17660, ONIVA06G18270, ONIVA06G19020, ONIVA06G19540, ONIVA06G20200, ONIVA06G20270, ONIVA06G23950, ONIVA06G24550, ONIVA06G25920, ONIVA06G25980, ONIVA06G26750, ONIVA06G28500, ONIVA07G01820, ONIVA07G02130, ONIVA07G02140, ONIVA07G03920, ONIVA07G10450, ONIVA07G12370, ONIVA07G12720, ONIVA07G14280, ONIVA07G14290, ONIVA07G14360, ONIVA07G17070, ONIVA07G17350,
ONIVA07G18550, ONIVA07G19280, ONIVA07G19460, ONIVA07G19630, ONIVA07G20660, ONIVA07G21740, ONIVA07G22640, ONIVA07G22950, ONIVA07G25650, ONIVA08G06310, ONIVA08G09320, ONIVA08G10370, ONIVA08G10900, ONIVA08G11000, ONIVA08G11530, ONIVA08G12400, ONIVA08G14730, ONIVA08G15230, ONIVA08G15900, ONIVA08G20260, ONIVA08G24880, ONIVA08G24890, ONIVA08G25020, ONIVA08G26690, ONIVA08G26700,
ONIVA09G02820, ONIVA09G02870, ONIVA09G05730, ONIVA09G09880, ONIVA09G10950, ONIVA09G10970, ONIVA09G11750, ONIVA09G13060, ONIVA09G14410, ONIVA09G15260, ONIVA09G15500, ONIVA09G16550, ONIVA09G18740, ONIVA09G18840, ONIVA09G19680, ONIVA10G00660, ONIVA10G02860, ONIVA10G03090, ONIVA10G05380, ONIVA10G05650, ONIVA10G05760, ONIVA10G07990, ONIVA10G09330, ONIVA10G11840, ONIVA10G11870,
ONIVA10G13280, ONIVA10G13800, ONIVA10G16170, ONIVA10G17140, ONIVA10G20500, ONIVA10G20770, ONIVA10G21570, ONIVA11G00210, ONIVA11G00710, ONIVA11G02110, ONIVA11G04180, ONIVA11G05040, ONIVA11G06490, ONIVA11G06800, ONIVA11G08010, ONIVA11G08950, ONIVA11G09050, ONIVA11G09260, ONIVA11G10160, ONIVA11G10370, ONIVA11G11120, ONIVA11G11400, ONIVA11G16290, ONIVA11G17040, ONIVA11G17610,
ONIVA11G18600, ONIVA11G19000, ONIVA11G20040, ONIVA11G20930, ONIVA11G21830, ONIVA11G22320, ONIVA12G00670, ONIVA12G03420, ONIVA12G05010, ONIVA12G05040, ONIVA12G05050, ONIVA12G06250, ONIVA12G06440, ONIVA12G07870, ONIVA12G08470, ONIVA12G09290, ONIVA12G10090, ONIVA12G11000, ONIVA12G13210, ONIVA12G16920, ONIVA12G18610, ONIVA12G18970
